Methylglyoxal degradation in Aspergillus bombycis

Class: Secondary metabolite metabolism. Proteins placed by automatic annotation (unreviewed entries).

Sub-pathway: (R)-lactate from methylglyoxal
Step 1 of 2: lactoylglutathione lyase (EC 4.4.1.5). Genes: ABOM_004332 (A0A1F8A8A7), ABOM_000973 (A0A1F8AFF9)
  (R)-S-lactoylglutathione = methylglyoxal + glutathione [RHEA:19069]
Step 2 of 2: hydroxyacylglutathione hydrolase (EC 3.1.2.6). Genes: ABOM_011329 (A0A1F7ZKC9)
  an S-(2-hydroxyacyl)glutathione + H2O = a 2-hydroxy carboxylate + glutathione + H(+) [RHEA:21864]
